Riboflavin biosynthesis in Pseudoluteimonas lycopersici

Class: Cofactor biosynthesis. Proteins placed by automatic annotation (unreviewed entries).

Sub-pathway: 2-hydroxy-3-oxobutyl phosphate from D-ribulose 5-phosphate
Step 1 of 1: 3,4-dihydroxy-2-butanone-4-phosphate synthase (EC 4.1.99.12). Genes: ribB (FNZ56_11610, A0A516V7G1)
  D-ribulose 5-phosphate = (2S)-2-hydroxy-3-oxobutyl phosphate + formate + H(+) [RHEA:18457]

Sub-pathway: 5-amino-6-(D-ribitylamino)uracil from GTP
Step 2 of 4: diaminohydroxyphosphoribosylaminopyrimidine deaminase (EC 3.5.4.26); 5-amino-6-(5-phosphoribosylamino)uracil reductase (EC 1.1.1.193). Genes: ribD (FNZ56_11595, A0A516V7G2)
  2,5-diamino-6-hydroxy-4-(5-phosphoribosylamino)-pyrimidine + H2O + H(+) = 5-amino-6-(5-phospho-D-ribosylamino)uracil + NH4(+) [RHEA:21868]
  5-amino-6-(5-phospho-D-ribitylamino)uracil + NADP(+) = 5-amino-6-(5-phospho-D-ribosylamino)uracil + NADPH + H(+) [RHEA:17845]

Sub-pathway: riboflavin from 2-hydroxy-3-oxobutyl phosphate and 5-amino-6-(D-ribitylamino)uracil
Step 1 of 2: 6,7-dimethyl-8-ribityllumazine synthase (EC 2.5.1.78). Genes: ribH (FNZ56_11615, A0A516V7J3)
  (2S)-2-hydroxy-3-oxobutyl phosphate + 5-amino-6-(D-ribitylamino)uracil = 6,7-dimethyl-8-(1-D-ribityl)lumazine + phosphate + 2 H2O + H(+) [RHEA:26152]
